Xylogalacturonan biosynthesis

Organism: Pinus taeda
Source: Plant Reactome R-PTA-5655010; GO: xylogalacturonan metabolic process (GO:0010398)

Inferred computationally, by protein orthology, from the curated rice pathway; names of forms and residue numbers follow that pathway's proteins.

Part of: Carbohydrate metabolism

Steps:

Step 1: homogalacturonan + UDP-xyl => xylogalacturonan + UDP
Inputs: homogalacturonan + UDP-Xyl
Outputs: xylogalacturonan + UDP
Compartment: Golgi lumen
Catalysed by: Homologues of XGD like (LOC_Os07g09050), UDP-xylosyltransferase activity
Where:
  UDP-Xyl = UDP-alpha-D-xylose(2-)
  Homologues of XGD like (LOC_Os07g09050) = any of PITA_000061863-RA, PITA_000076266-RA, PITA_000039700-RA, PITA_000059085-RA, PITA_000035286-RA, PITA_000021531-RA

Members (6): PITA_000021531-RA, PITA_000035286-RA, PITA_000039700-RA, PITA_000059085-RA, PITA_000061863-RA, PITA_000076266-RA